Organism: Starkeya nomas. Proteins placed by automatic annotation (unreviewed entries).

Member: dTDP-4-dehydrorhamnose 3,5-epimerase (EC 5.1.3.13). Genes: rfbC (STARVERO_04285, A0A5S9Q9R9)
  dTDP-4-dehydro-6-deoxy-alpha-D-glucose = dTDP-4-dehydro-beta-L-rhamnose [RHEA:16969]
Member: dTDP-4-dehydrorhamnose reductase (EC 1.1.1.133). Genes: rmlD (STARVERO_04287, A0A5S9Q7G9)
  dTDP-beta-L-rhamnose + NADP(+) = dTDP-4-dehydro-beta-L-rhamnose + NADPH + H(+) [RHEA:21796]

Pathway: dTDP-L-rhamnose biosynthesis (carbohydrate biosynthesis) in Starkeya nomas.
